Pathway: N-Glycan biosynthesis - Caloenas nicobarica (Nicobar pigeon)
KEGG pathway cnic00510
Organism: Caloenas nicobarica (Nicobar pigeon) (Eukaryotes > Animals > Birds > other Neoaves)
Derived from the reference map by orthology, which does not show that the pathway is active here.
Only part of this genome's gene assignments is listed here.
Class: Metabolism > Glycan biosynthesis and metabolism

N-glycans or asparagine-linked glycans are major constituents of glycoproteins in eukaryotes. N-glycans are covalently attached to asparagine with the consensus sequence of Asn-X-Ser/Thr by an N-glycosidic bond, GlcNAc b1- Asn. Biosynthesis of N-glycans begins on the cytoplasmic face of the ER membrane with the transferase reaction of UDP-GlcNAc and the lipid-like precursor P-Dol (dolichol phosphate) to generate GlcNAc a1- PP-Dol. After sequential addition of monosaccharides by ALG glycosyltransferases, the N-glycan precursor is attached by the OST (oligosaccharyltransferase) complex to the polypeptide chain that is being synthesized and translocated through the ER membrane. The protein-bound N-glycan precursor is subsequently trimmed, extended, and modified in the ER and Golgi by a complex series of reactions catalyzed by membrane-bound glycosidases and glycosyltransferases. N-glycans thus synthesized are classified into three types: high-mannose type, complex type, and hybrid type. Defects in N-glycan biosynthesis lead to a variety of human diseases known as congenital disorders of glycosylation.

N-glycan precursor biosynthesis (module M00055, complete in this genome)
1. Dolichyl phosphate => N-Acetyl-D-glucosaminyldiphosphodolichol. UDP-N-acetyl-alpha-D-glucosamine + Dolichyl phosphate <=> UMP + N-Acetyl-D-glucosaminyldiphosphodolichol (R05969, EC 2.7.8.15). Catalysed by UDP-N-acetylglucosamine--dolichyl-phosphate N-acetylglucosaminephosphotransferase: DPAGT1 (135998858).
2. N-Acetyl-D-glucosaminyldiphosphodolichol => N,N'-Chitobiosyldiphosphodolichol. UDP-N-acetyl-D-glucosamine + N-Acetyl-D-glucosaminyldiphosphodolichol <=> UDP + N,N'-Chitobiosyldiphosphodolichol (R05970, EC 2.4.1.141). Catalysed by beta-1,4-N-acetylglucosaminyltransferase: 135993433; beta-1,4-N-acetylglucosaminyltransferase: ALG14 (136002040).
3. N,N'-Chitobiosyldiphosphodolichol => (GlcNAc)2 (Man)1 (PP-Dol)1. GDP-D-mannose + N,N'-Chitobiosyldiphosphodolichol <=> GDP + G00003 (R05972, EC 2.4.1.142). Catalysed by beta-1,4-mannosyltransferase: ALG1 (135994441).
4. (GlcNAc)2 (Man)1 (PP-Dol)1 => (GlcNAc)2 (Man)2 (PP-Dol)1. GDP-D-mannose + G00003 <=> GDP + G00004 (R05973, EC 2.4.1.132). Catalysed by alpha-1,3/alpha-1,6-mannosyltransferase: ALG2 (135985899).
5. (GlcNAc)2 (Man)2 (PP-Dol)1 => (GlcNAc)2 (Man)3 (PP-Dol)1. GDP-D-mannose + G00004 <=> GDP + G00005 (R06238, EC 2.4.1.257). Catalysed by alpha-1,3/alpha-1,6-mannosyltransferase: ALG2.
6. (GlcNAc)2 (Man)3 (PP-Dol)1 => (GlcNAc)2 (Man)4 (PP-Dol)1. G00005 + GDP-D-mannose <=> G10526 + GDP (R06127, EC 2.4.1.131). Catalysed by alpha-1,2-mannosyltransferase: ALG11 (136000454).
7. (GlcNAc)2 (Man)4 (PP-Dol)1 => (GlcNAc)2 (Man)5 (PP-Dol)1. G10526 + GDP-D-mannose <=> G00006 + GDP (R06128, EC 2.4.1.131). Catalysed by alpha-1,2-mannosyltransferase: ALG11.
8. (GlcNAc)2 (Man)5 (PP-Dol)1 => (GlcNAc)2 (Man)6 (PP-Dol)1. Dolichyl phosphate D-mannose + G00006 <=> Dolichyl phosphate + G10595 (R06258, EC 2.4.1.258). Catalysed by alpha-1,3-mannosyltransferase: ALG3 (135991508).
9. (GlcNAc)2 (Man)6 (PP-Dol)1 => (GlcNAc)2 (Man)7 (PP-Dol)1. Dolichyl phosphate D-mannose + G10595 <=> Dolichyl phosphate + G10596 (R06259, EC 2.4.1.259). Catalysed by alpha-1,2-mannosyltransferase: ALG9 (135998775).
10. (GlcNAc)2 (Man)7 (PP-Dol)1 => (GlcNAc)2 (Man)8 (PP-Dol)1. Dolichyl phosphate D-mannose + G10596 <=> Dolichyl phosphate + G10597 (R06260, EC 2.4.1.260). Catalysed by alpha-1,6-mannosyltransferase: ALG12 (136002065).
11. (GlcNAc)2 (Man)8 (PP-Dol)1 => (GlcNAc)2 (Man)9 (PP-Dol)1. Dolichyl phosphate D-mannose + G10597 <=> Dolichyl phosphate + G00007 (R06261, EC 2.4.1.261). Catalysed by alpha-1,2-mannosyltransferase: ALG9.
12. From the substrate of step 1: Dolichyl phosphate => Dolichyl beta-D-glucosyl phosphate. UDP-glucose + Dolichyl phosphate <=> UDP + Dolichyl beta-D-glucosyl phosphate (R01005, EC 2.4.1.117). Catalysed by dolichyl-phosphate beta-glucosyltransferase: ALG5 (135993808).
13. Dolichyl beta-D-glucosyl phosphate + (GlcNAc)2 (Man)9 (PP-Dol)1 => (Glc)1 (GlcNAc)2 (Man)9 (PP-Dol)1. Dolichyl D-glucosyl phosphate + G00007 <=> Dolichyl phosphate + G10598 (R06262, EC 2.4.1.267). Catalysed by alpha-1,3-glucosyltransferase: ALG6 (136002018).
14. (Glc)1 (GlcNAc)2 (Man)9 (PP-Dol)1 => (Glc)2 (GlcNAc)2 (Man)9 (PP-Dol)1. Dolichyl D-glucosyl phosphate + G10598 <=> Dolichyl phosphate + G10599 (R06263, EC 2.4.1.265). Catalysed by alpha-1,3-glucosyltransferase: ALG8 (135985861).
15. (Glc)2 (GlcNAc)2 (Man)9 (PP-Dol)1 => (Glc)3 (GlcNAc)2 (Man)9 (PP-Dol)1. Dolichyl D-glucosyl phosphate + G10599 <=> Dolichyl phosphate + G00008 (R06264, EC 2.4.1.256). Catalysed by alpha-1,2-glucosyltransferase: ALG10 (135999071).

N-glycan biosynthesis, complex type (module M00075, complete in this genome)
1. (GlcNAc)3 (Man)5 (Asn)1 => (GlcNAc)3 (Man)3 (Asn)1. G00013 + 2 H2O <=> G00014 + 2 alpha-D-Mannose (R05984, EC 3.2.1.114). Catalysed by alpha-mannosidase II: MAN2A2 (135992461), MAN2A1 (136002182).
2. (GlcNAc)3 (Man)3 (Asn)1 => (GlcNAc)4 (Man)3 (Asn)1. UDP-N-acetyl-D-glucosamine + G00014 <=> UDP + G00015 (R05985, EC 2.4.1.143). Catalysed by alpha-1,6-mannosyl-glycoprotein beta-1,2-N-acetylglucosaminyltransferase: MGAT2 (135989465).
3. (GlcNAc)4 (Man)3 (Asn)1 => (GlcNAc)5 (Man)3 (Asn)1. UDP-N-acetyl-D-glucosamine + G00015 <=> UDP + G00019 (R05986, EC 2.4.1.144). Catalysed by beta-1,4-mannosyl-glycoprotein beta-1,4-N-acetylglucosaminyltransferase: MGAT3 (135996252).
4. From the product of step 2: (GlcNAc)4 (Man)3 (Asn)1 => (GlcNAc)5 (Man)3 (Asn)1. UDP-N-acetyl-D-glucosamine + G00015 <=> UDP + G00020 (R05987, EC 2.4.1.145). Catalysed by alpha-1,3-mannosylglycoprotein beta-1,4-N-acetylglucosaminyltransferase A/B: MGAT4A (135986737), MGAT4D (135988375), MGAT4B (135993740).
5. (GlcNAc)5 (Man)3 (Asn)1 => (GlcNAc)6 (Man)3 (Asn)1. UDP-N-acetyl-D-glucosamine + G00020 <=> UDP + G00021 (R05991, EC 2.4.1.155). Catalysed by alpha-1,3(6)-mannosylglycoprotein beta-1,6-N-acetyl-glucosaminyltransferase: MGAT5 (135990207); mannosyl alpha-1,6-glycoprotein beta-1,6-N-acetyl-glucosaminyltransferase, isozyme B: MGAT5B (135996154).
6. (GlcNAc)6 (Man)3 (Asn)1 => (GlcNAc)7 (Man)3 (Asn)1. UDP-N-acetyl-D-glucosamine + G00021 <=> UDP + G00022 (R05992, EC 2.4.1.201). Catalysed by alpha-1,3-mannosylglycoprotein beta-1,4-N-acetylglucosaminyltransferase C: 135997088, MGAT4C (136001397).
7. From the product of step 2: (GlcNAc)4 (Man)3 (Asn)1 => Core fucose. GDP-L-fucose + G00015 <=> GDP + Core fucose (R05988, EC 2.4.1.68). Catalysed by glycoprotein 6-alpha-L-fucosyltransferase: FUT8 (135989647).
8. Core fucose => (Gal)2 (GlcNAc)4 (LFuc)1 (Man)3 (Asn)1. 2 UDP-D-galactose + Core fucose <=> 2 UDP + G00017 (R05989, EC 2.4.1.38). Catalysed by beta-1,4-galactosyltransferase 1: B4GALT1 (136002364); beta-1,4-galactosyltransferase 2: B4GALT2 (136002338); beta-1,4-galactosyltransferase 3: 135994079, B4GALT3 (136000191).
9. (Gal)2 (GlcNAc)4 (LFuc)1 (Man)3 (Asn)1 => DS 3. 2 CMP-N-acetylneuraminate + G00017 <=> 2 CMP + DS 3 (R05990, EC 2.4.3.1). Catalysed by beta-galactoside alpha-2,6-sialyltransferase (sialyltransferase 1): ST6GAL1 (135991640).

N-glycan precursor trimming (module M00073, complete in this genome)
1. (Glc)3 (GlcNAc)2 (Man)9 (Asn)1 => (Glc)2 (GlcNAc)2 (Man)9 (Asn)1. H2O + G00009 <=> beta-D-Glucose + G00171 (R05979, EC 3.2.1.106). Catalysed by mannosyl-oligosaccharide glucosidase: MOGS (135988272).
2. (Glc)2 (GlcNAc)2 (Man)9 (Asn)1 => (Glc)1 (GlcNAc)2 (Man)9 (Asn)1. H2O + G00171 <=> D-Glucose + G00010 (R05980, EC 3.2.1.207). Catalysed by mannosyl-oligosaccharide alpha-1,3-glucosidase: GANAB (136002874).
3. (Glc)1 (GlcNAc)2 (Man)9 (Asn)1 => (GlcNAc)2 (Man)9 (Asn)1. H2O + G00010 <=> D-Glucose + G00011 (R05981, EC 3.2.1.207). Catalysed by mannosyl-oligosaccharide alpha-1,3-glucosidase: GANAB.
4. (GlcNAc)2 (Man)9 (Asn)1 => (GlcNAc)2 (Man)8 (Asn)1. H2O + G00011 <=> D-Mannose + G10694 (R06722, EC 3.2.1.209). Catalysed by endoplasmic reticulum Man9GlcNAc2 1,2-alpha-mannosidase: MAN1B1 (135996585).
5. (GlcNAc)2 (Man)8 (Asn)1 => (GlcNAc)2 (Man)5 (Asn)1. G10694 + 3 H2O <=> G00012 + 3 D-Mannose (R12479, EC 3.2.1.113). Catalysed by mannosyl-oligosaccharide alpha-1,2-mannosidase: MAN1A1 (135986605), MAN1A2 (135988523), MAN1C1 (135997681).

Further reactions
(Glc)3 (GlcNAc)2 (Man)9 (PP-Dol)1 + Protein asparagine => Dolichyl diphosphate + (Glc)3 (GlcNAc)2 (Man)9 (Asn)1. Protein asparagine + G00008 <=> Dolichyl diphosphate + G00009 (R05976, EC 2.4.99.18). Catalysed by dolichyl-diphosphooligosaccharide---protein glycosyltransferase subunit 4: OST4 (135987147); dolichyl-diphosphooligosaccharide---protein glycosyltransferase: STT3B (135985656), STT3A (135998770); dolichyl-diphosphooligosaccharide---protein glycosyltransferase subunit 1 (ribophorin I): RPN1 (135993201); dolichyl-diphosphooligosaccharide---protein glycosyltransferase subunit 2 (ribophorin II): RPN2 (135994923); dolichyl-diphosphooligosaccharide---protein glycosyltransferase subunit DAD1/OST2: DAD1 (135998082); dolichyl-diphosphooligosaccharide---protein glycosyltransferase subunit DDOST/WBP1: DDOST (135997345); dolichyl-diphosphooligosaccharide---protein glycosyltransferase subunit MAGT1/TUSC3: TUSC3 (135988160), MAGT1 (135993333); oligosaccharyltransferase complex subunit OSTC: OSTC (135988344); transmembrane protein 258: TMEM258 (135989454); dolichyl-diphosphooligosaccharide--protein glycosyltransferase subunit KCP2: KRTCAP2 (136000088).
Dolichol => Dolichyl phosphate. CTP + Dolichol <=> CDP + Dolichyl phosphate (R01018, EC 2.7.1.108). Catalysed by dolichol kinase: DOLK (135996529).
GDP-mannose + Dolichyl phosphate => Dolichyl phosphate D-mannose. GDP-mannose + Dolichyl phosphate <=> GDP + Dolichyl phosphate D-mannose (R01009, EC 2.4.1.83). Catalysed by dolichol phosphate-mannose biosynthesis regulatory protein: DPM2 (135996615); dolichol-phosphate mannosyltransferase subunit 3: DPM3 (136000109).
(GlcNAc)2 (Man)5 (Asn)1 => (GlcNAc)3 (Man)5 (Asn)1. UDP-N-acetyl-D-glucosamine + G00012 <=> UDP + G00013 (R05983, EC 2.4.1.101). Catalysed by alpha-1,3-mannosyl-glycoprotein beta-1,2-N-acetylglucosaminyltransferase: MGAT1 (136000790).
Dolichyl diphosphate => Dolichyl phosphate. Dolichyl diphosphate + H2O <=> Dolichyl phosphate + Orthophosphate (R01004, EC 3.6.1.43). Catalysed by dolichyldiphosphatase: DOLPP1 (135996631).
Polyprenol => Dolichol. Dolichol + NADP+ <=> Polyprenol + NADPH + H+ (R12299, EC 1.3.1.94). Catalysed by 3-oxo-5-alpha-steroid 4-dehydrogenase 3 / polyprenol reductase: SRD5A3 (135988453).
Polyprenol => ditrans,polycis-Polyprenal. Polyprenol + NAD+ <=> ditrans,polycis-Polyprenal + NADH + H+ (R13402, EC 1.1.1.441). Catalysed by polyprenol dehydrogenase [NAD(P)H]: DHRSX (135984391).
ditrans,polycis-Polyprenal => Dolichal. Dolichal + NADP+ <=> ditrans,polycis-Polyprenal + NADPH + H+ (R13444, EC 1.3.1.94). Catalysed by 3-oxo-5-alpha-steroid 4-dehydrogenase 3 / polyprenol reductase: SRD5A3.
Dolichal => Dolichol. Dolichol + NADP+ <=> Dolichal + NADPH + H+ (R13403, EC 1.1.1.441). Catalysed by polyprenol dehydrogenase [NAD(P)H]: DHRSX.

Interactions and regulation (reference wiring, genes placed by orthology)
Key: -> activation, -| inhibition, => induced expression, =| repressed expression, --- binding, -+- dissociation, ..> indirect effect, -/- lost interaction, ... state change.
MAN1B1 is linked to MAN1A1/MAN1A2/MAN1C1 (relation type not given)
MAN1A1/MAN1A2/MAN1C1 is linked to MGAT1 (relation type not given)

Other genes on the map
ST6GAL2 (135997213): beta-galactoside alpha-2,6-sialyltransferase (sialyltransferase 2) [K00779; EC 2.4.3.1]

Modules complete in this genome
N-glycan precursor biosynthesis (M00055)
N-glycosylation by oligosaccharyltransferase (M00072)
N-glycan precursor trimming (M00073)
N-glycan biosynthesis, complex type (M00075)
